16bestgem Fragilariopsis cylindrus: Bifidobacterium shunt
Organism: Fragilariopsis cylindrus
12 reactions and 81 genes.

1. transketolase
   D-sedoheptulose 7-phosphate + D-glyceraldehyde 3-phosphate ⇌ D-ribose 5-phosphate + D-xylulose 5-phosphate  (cytosol)
   Genes: (FRACYDRAFT_206899) or (FRACYDRAFT_259678) or (FRACYDRAFT_206407) or (FRACYDRAFT_247629) or (FRACYDRAFT_263399)

2. ribose 5-phosphate isomerase
   D-ribose 5-phosphate ⇌ D-ribulose 5-phosphate  (cytosol)
   Genes: (FRACYDRAFT_276792) or (FRACYDRAFT_207790) or (FRACYDRAFT_274749)

3. Ribulose-phosphate 3-epimerase
   D-ribulose 5-phosphate ⇌ D-xylulose 5-phosphate  (cytosol)
   Genes: (FRACYDRAFT_259733) or (FRACYDRAFT_185794) or (FRACYDRAFT_254523) or (FRACYDRAFT_224823 and FRACYDRAFT_254523 and FRACYDRAFT_259733) or (FRACYDRAFT_224823)

4. enolase
   2-phospho-D-glycerate ⇌ phosphoenolpyruvate + H2O  (cytosol)
   Genes: (FRACYDRAFT_261136 and FRACYDRAFT_184892 and FRACYDRAFT_168155) or (FRACYDRAFT_168155) or (FRACYDRAFT_261136) or (FRACYDRAFT_186201)

5. pyruvate kinase
   H+ + phosphoenolpyruvate + ADP → pyruvate + ATP  (cytosol)
   Genes: (FRACYDRAFT_206063 and FRACYDRAFT_274784) or (FRACYDRAFT_228971 and FRACYDRAFT_225883 and FRACYDRAFT_291567) or (FRACYDRAFT_229379) or (FRACYDRAFT_224993 and FRACYDRAFT_242838) or (FRACYDRAFT_268748 and FRACYDRAFT_182289) or (FRACYDRAFT_260072) or (FRACYDRAFT_224993 and FRACYDRAFT_242838 and FRACYDRAFT_260072) or (FRACYDRAFT_206063) or (FRACYDRAFT_274784) or (FRACYDRAFT_179801)

6. phosphoglycerate mutase
   2-phospho-D-glycerate ⇌ 3-phospho-D-glycerate  (cytosol)
   Genes: (FRACYDRAFT_238967) or (FRACYDRAFT_188664) or (FRACYDRAFT_234747) or (FRACYDRAFT_243531 and FRACYDRAFT_239726 and FRACYDRAFT_257319) or (FRACYDRAFT_211179) or (FRACYDRAFT_185485) or (FRACYDRAFT_270917) or (FRACYDRAFT_252624) or (FRACYDRAFT_239726) or (FRACYDRAFT_182974 and FRACYDRAFT_163778) or (FRACYDRAFT_182978) or (FRACYDRAFT_239120) or (FRACYDRAFT_141786) or (FRACYDRAFT_250143) or (FRACYDRAFT_232604) or (FRACYDRAFT_211467)

7. phosphoglycerate kinase precursor
   3-phospho-D-glycerate + ATP ⇌ 3-phospho-D-glyceroyl phosphate + ADP  (cytosol)
   Genes: (FRACYDRAFT_209933 and FRACYDRAFT_208673) or (FRACYDRAFT_210020) or (FRACYDRAFT_180590) or (FRACYDRAFT_261662) or (FRACYDRAFT_151939) or (FRACYDRAFT_209502) or (FRACYDRAFT_212175) or (FRACYDRAFT_173652)

8. D-Glyceraldehyde-3-phosphate:NAD+ oxidoreductase(phosphorylating)
   D-glyceraldehyde 3-phosphate + phosphate + NAD+ ⇌ H+ + 3-phospho-D-glyceroyl phosphate + NADH  (cytosol)
   Genes: (FRACYDRAFT_275634) or (FRACYDRAFT_209715) or (FRACYDRAFT_270428 and FRACYDRAFT_173478 and FRACYDRAFT_222778) or (FRACYDRAFT_275635) or (FRACYDRAFT_269867) or (FRACYDRAFT_170132) or (FRACYDRAFT_191478) or (FRACYDRAFT_191478 and FRACYDRAFT_232011 and FRACYDRAFT_269372) or (FRACYDRAFT_275634 and FRACYDRAFT_275635) or (FRACYDRAFT_274452)

9. acetate kinase
   ATP + acetate ⇌ ADP + acetyl phosphate  (cytosol)
   Genes: (FRACYDRAFT_264906) or (FRACYDRAFT_232978)

10. glucokinase
   D-glucopyranose + ATP → D-glucopyranose 6-phosphate + ADP + H+  (cytosol)
   Genes: (FRACYDRAFT_291589 and FRACYDRAFT_216851) or (FRACYDRAFT_269520) or (FRACYDRAFT_241978)

11. putative glucose-6-phosphate isomerase
   α-D-glucose 6-phosphate ⇌ β-D-fructofuranose 6-phosphate  (cytosol)
   Genes: (FRACYDRAFT_274454 and FRACYDRAFT_291634) or (FRACYDRAFT_139522) or (FRACYDRAFT_240160 and FRACYDRAFT_235074) or (FRACYDRAFT_240160 and FRACYDRAFT_274454 and FRACYDRAFT_291634 and FRACYDRAFT_235074) or (FRACYDRAFT_274454) or (FRACYDRAFT_235074) or (FRACYDRAFT_291634) or (FRACYDRAFT_186177)

12. transaldolase
   D-sedoheptulose 7-phosphate + D-glyceraldehyde 3-phosphate ⇌ D-erythrose 4-phosphate + β-D-fructofuranose 6-phosphate  (cytosol)
   Genes: (FRACYDRAFT_207931) or (FRACYDRAFT_216674) or (FRACYDRAFT_216674 and FRACYDRAFT_207931)

Genes: FRACYDRAFT_206899, FRACYDRAFT_259678, FRACYDRAFT_206407, FRACYDRAFT_247629, FRACYDRAFT_263399, FRACYDRAFT_261136, FRACYDRAFT_184892, FRACYDRAFT_168155, FRACYDRAFT_186201, FRACYDRAFT_238967, FRACYDRAFT_188664, FRACYDRAFT_234747, FRACYDRAFT_243531, FRACYDRAFT_239726, FRACYDRAFT_257319, FRACYDRAFT_211179, FRACYDRAFT_185485, FRACYDRAFT_270917, FRACYDRAFT_252624, FRACYDRAFT_182974, FRACYDRAFT_163778, FRACYDRAFT_182978, FRACYDRAFT_239120, FRACYDRAFT_141786, FRACYDRAFT_250143, FRACYDRAFT_232604, FRACYDRAFT_211467, FRACYDRAFT_264906, FRACYDRAFT_232978, FRACYDRAFT_275634, FRACYDRAFT_209715, FRACYDRAFT_270428, FRACYDRAFT_173478, FRACYDRAFT_222778, FRACYDRAFT_275635, FRACYDRAFT_269867, FRACYDRAFT_170132, FRACYDRAFT_191478, FRACYDRAFT_232011, FRACYDRAFT_269372, FRACYDRAFT_274452, FRACYDRAFT_291589, FRACYDRAFT_216851, FRACYDRAFT_269520, FRACYDRAFT_241978, FRACYDRAFT_206063, FRACYDRAFT_274784, FRACYDRAFT_228971, FRACYDRAFT_225883, FRACYDRAFT_291567, FRACYDRAFT_229379, FRACYDRAFT_224993, FRACYDRAFT_242838, FRACYDRAFT_268748, FRACYDRAFT_182289, FRACYDRAFT_260072, FRACYDRAFT_179801, FRACYDRAFT_274454, FRACYDRAFT_291634, FRACYDRAFT_139522, FRACYDRAFT_240160, FRACYDRAFT_235074, FRACYDRAFT_186177, FRACYDRAFT_209933, FRACYDRAFT_208673, FRACYDRAFT_210020, FRACYDRAFT_180590, FRACYDRAFT_261662, FRACYDRAFT_151939, FRACYDRAFT_209502, FRACYDRAFT_212175, FRACYDRAFT_173652, FRACYDRAFT_276792, FRACYDRAFT_207790, FRACYDRAFT_274749, FRACYDRAFT_259733, FRACYDRAFT_185794, FRACYDRAFT_254523, FRACYDRAFT_224823, FRACYDRAFT_207931, FRACYDRAFT_216674